Malonyl-CoA biosynthesis in Trypanosoma cruzi marinkellei

Class: Lipid metabolism. Proteins placed by automatic annotation (unreviewed entries).

Sub-pathway: malonyl-CoA from acetyl-CoA
Step 1 of 1: biotin carboxylase (EC 6.3.4.14); acetyl-CoA carboxylase (EC 6.4.1.2). Genes: MOQ_001532 (K2NT98)
  N(6)-biotinyl-L-lysyl-[protein] + hydrogencarbonate + ATP = N(6)-carboxybiotinyl-L-lysyl-[protein] + ADP + phosphate + H(+) [RHEA:13501]
  hydrogencarbonate + acetyl-CoA + ATP = malonyl-CoA + ADP + phosphate + H(+) [RHEA:11308]
